A KEGG organism pathway
Organism: Actinotignum timonense (Prokaryotes > Bacteria > Actinomycetota > Actinotignum)
Derived from the reference map by orthology, which does not show that the pathway is active here.

Genes:
CYJ17_0004075: MraY family glycosyltransferase [K02851; EC 2.7.8.33, 2.7.8.35]

The pathway described above: O-Antigen repeat unit biosynthesis - Actinotignum timonense
KEGG pathway atim00542
Class: Metabolism > Glycan biosynthesis and metabolism
